Pyrimidine metabolism - Rufibacter tibetensis
KEGG pathway rti00240
Organism: Rufibacter tibetensis (Prokaryotes > Bacteria > Bacteroidota > Rufibacter)
The steps and any description are KEGG's general ones. This genome's genes are matched to them by orthology.
Class: Metabolism > Nucleotide metabolism

## Pyrimidine ribonucleotide biosynthesis, UMP => UDP/UTP,CDP/CTP (module M00052, complete in this genome)
(1) UMP <=> UDP. ATP + UMP <=> ADP + UDP (R00158, EC 2.7.4.22). Catalysed by uridylate kinase: pyrH (DC20_11505).
(2) UDP <=> UTP. ATP + UDP <=> ADP + UTP (R00156, EC 2.7.4.6). Catalysed by nucleoside-diphosphate kinase: DC20_11050.
(3) UTP => CTP. ATP + UTP + Ammonia <=> ADP + Orthophosphate + CTP (R00571, EC 6.3.4.2). Catalysed by CTP synthase: DC20_17005. Alternatively: ATP + UTP + L-Glutamine + H2O <=> ADP + Orthophosphate + CTP + L-Glutamate (R00573, EC 6.3.4.2). Catalysed by CTP synthase: DC20_17005.
(4) CTP <=> CDP. ATP + CDP <=> ADP + CTP (R00570, EC 2.7.4.6). Catalysed by nucleoside-diphosphate kinase: DC20_11050.

## Deoxyribonucleotide biosynthesis, ADP/GDP/CDP/UDP => dATP/dGTP/dCTP/dUTP (module M00053, complete in this genome)
(1) ADP => dADP. dADP + Thioredoxin disulfide + H2O <=> Thioredoxin + ADP (R02017, EC 1.17.4.1). Catalysed by ribonucleoside-diphosphate reductase alpha chain: DC20_09330; ribonucleoside-diphosphate reductase beta chain: DC20_09335.
(2) dADP => dATP. ATP + dADP <=> ADP + dATP (R01137, EC 2.7.4.6). Catalysed by nucleoside-diphosphate kinase: DC20_11050.
(3) New starting compound: GDP => dGDP. dGDP + Thioredoxin disulfide + H2O <=> GDP + Thioredoxin (R02019, EC 1.17.4.1). Catalysed by ribonucleoside-diphosphate reductase alpha chain: DC20_09330; ribonucleoside-diphosphate reductase beta chain: DC20_09335.
(4) dGDP => dGTP. ATP + dGDP <=> ADP + dGTP (R01857, EC 2.7.4.6). Catalysed by nucleoside-diphosphate kinase: DC20_11050.
(5) New starting compound: CDP => dCDP. dCDP + Thioredoxin disulfide + H2O <=> Thioredoxin + CDP (R02024, EC 1.17.4.1). Catalysed by ribonucleoside-diphosphate reductase alpha chain: DC20_09330; ribonucleoside-diphosphate reductase beta chain: DC20_09335.
(6) dCDP <=> dCTP. ATP + dCDP <=> ADP + dCTP (R02326, EC 2.7.4.6). Catalysed by nucleoside-diphosphate kinase: DC20_11050.
(7) New starting compound: UDP => dUDP. dUDP + Thioredoxin disulfide + H2O <=> Thioredoxin + UDP (R02018, EC 1.17.4.1). Catalysed by ribonucleoside-diphosphate reductase alpha chain: DC20_09330; ribonucleoside-diphosphate reductase beta chain: DC20_09335.
(8) dUDP <=> dUTP. ATP + dUDP <=> ADP + dUTP (R02331, EC 2.7.4.6). Catalysed by nucleoside-diphosphate kinase: DC20_11050.

## De novo pyrimidine biosynthesis, glutamine (+ PRPP) => UMP (module M00051, partly present)
(1) L-Glutamine => Carbamoyl phosphate. 2 ATP + L-Glutamine + HCO3- + H2O <=> 2 ADP + Orthophosphate + L-Glutamate + Carbamoyl phosphate (R00575, EC 6.3.5.5). Catalysed by carbamoyl-phosphate synthase large subunit: DC20_07325; carbamoyl-phosphate synthase small subunit: DC20_11750.
(2) Carbamoyl phosphate => N-Carbamoyl-L-aspartate. Carbamoyl phosphate + L-Aspartate <=> Orthophosphate + N-Carbamoyl-L-aspartate (R01397, EC 2.1.3.2). Catalysed by aspartate carbamoyltransferase catalytic subunit: DC20_12380.
(3) N-Carbamoyl-L-aspartate <=> (S)-Dihydroorotate. (S)-Dihydroorotate + H2O <=> N-Carbamoyl-L-aspartate (R01993, EC 3.5.2.3). Catalysed by dihydroorotase: DC20_10380, DC20_22200.
(4) (S)-Dihydroorotate <=> Orotate. (S)-Dihydroorotate + Quinone <=> Orotate + Hydroquinone (R01868, EC 1.3.5.2). Catalysed by dihydroorotate dehydrogenase: DC20_03760.
(5) Orotate + 5-Phospho-alpha-D-ribose 1-diphosphate <=> Orotidine 5'-phosphate. Orotidine 5'-phosphate + Diphosphate <=> Orotate + 5-Phospho-alpha-D-ribose 1-diphosphate (R01870, EC 2.4.2.10). Catalysed by orotate phosphoribosyltransferase: DC20_17035.
(6) Orotidine 5'-phosphate => UMP. Orotidine 5'-phosphate <=> UMP + CO2 (R00965, EC 4.1.1.23). Catalysed by orotidine-5'-phosphate decarboxylase: DC20_03745.

## Pyrimidine deoxyribonucleotide biosynthesis, UDP => dTTP (module M00938, partly present)
(1) UDP => dUDP. Reaction R02018 (DC20_09330, DC20_09335), as in step 7 of module M00053.
(2) dUDP <=> dUTP. Reaction R02331 (DC20_11050), as in step 8 of module M00053.
(3) dUTP => dUMP. dUTP + H2O <=> dUMP + Diphosphate (R02100, EC 3.6.1.23). Catalysed by dUTP diphosphatase: DC20_07095.
(4) dUMP => dTMP. dUMP + 5,10-Methylenetetrahydrofolate <=> Dihydrofolate + dTMP (R02101, EC 2.1.1.45). Catalysed by thymidylate synthase: DC20_19825.
(5) dTMP => dTDP. Reaction R02094. No gene is listed for this step.
(6) dTDP <=> dTTP. ATP + dTDP <=> ADP + dTTP (R02093, EC 2.7.4.6). Catalysed by nucleoside-diphosphate kinase: DC20_11050.

## Further reactions
- 3-Oxopropanoate => 3-Hydroxypropanoate. 3-Hydroxypropanoate + NADP+ <=> 3-Oxopropanoate + NADPH + H+ (R09289, EC 1.1.1.-). Catalysed by 3-hydroxy acid dehydrogenase / malonic semialdehyde reductase: DC20_03130.
- Uracil => UMP. UMP + Diphosphate <=> Uracil + 5-Phospho-alpha-D-ribose 1-diphosphate (R00966, EC 2.4.2.9). Catalysed by uracil phosphoribosyltransferase: DC20_10365; pyrimidine operon attenuation protein / uracil phosphoribosyltransferase: DC20_12385, DC20_12800.
- UMP => Uridine. UMP + H2O <=> Uridine + Orthophosphate (R00963, EC 3.1.3.5). Catalysed by 5'-nucleotidase: DC20_03010; 5'/3'-nucleotidase: DC20_03455.
- Uridine => UMP. ATP + Uridine <=> ADP + UMP (R00964, EC 2.7.1.48). Catalysed by uridine kinase: DC20_12775.
- Uridine => UMP. UTP + Uridine <=> UDP + UMP (R00967). Catalysed by uridine kinase: DC20_12775.
- Uridine => UMP. GTP + Uridine <=> GDP + UMP (R00968, EC 2.7.1.48). Catalysed by uridine kinase: DC20_12775.
- Uridine => UMP. ITP + Uridine <=> IDP + UMP (R00970). Catalysed by uridine kinase: DC20_12775.
- Uridine <=> Uracil. Uridine + Orthophosphate <=> Uracil + alpha-D-Ribose 1-phosphate (R01876, EC 2.4.2.3). Catalysed by uridine phosphorylase: DC20_03720.
- Uridine => UMP. dGTP + Uridine <=> dGDP + UMP (R01880). Catalysed by uridine kinase: DC20_12775.
- Uridine => UMP. dTTP + Uridine <=> dTDP + UMP (R02097). Catalysed by uridine kinase: DC20_12775.
- Uridine => UMP. dCTP + Uridine <=> dCDP + UMP (R02327). Catalysed by uridine kinase: DC20_12775.
- Uridine => UMP. dUTP + Uridine <=> dUDP + UMP (R02332). Catalysed by uridine kinase: DC20_12775.
- dUMP => Deoxyuridine. dUMP + H2O <=> Deoxyuridine + Orthophosphate (R02102, EC 3.1.3.5). Catalysed by 5'-nucleotidase: DC20_03010; 5'/3'-nucleotidase: DC20_03455.
- Deoxyuridine => dUMP. ATP + Deoxyuridine <=> ADP + dUMP (R02099, EC 2.7.1.21). Catalysed by thymidine kinase: DC20_04685.
- Deoxyuridine <=> Uracil. Deoxyuridine + Orthophosphate <=> Uracil + 2-Deoxy-D-ribose 1-phosphate (R02484, EC 2.4.2.3). Catalysed by uridine phosphorylase: DC20_03720.
- dTMP => Thymidine. dTMP + H2O <=> Thymidine + Orthophosphate (R01569, EC 3.1.3.5). Catalysed by 5'-nucleotidase: DC20_03010; 5'/3'-nucleotidase: DC20_03455.
- Thymidine => dTMP. ATP + Thymidine <=> ADP + dTMP (R01567, EC 2.7.1.21). Catalysed by thymidine kinase: DC20_04685.
- dTTP => dTMP. dTTP + H2O <=> dTMP + Diphosphate (R11323, EC 3.6.1.-). Catalysed by nucleoside triphosphate pyrophosphatase: DC20_18395.
- UTP => UMP. UTP + H2O <=> UMP + Diphosphate (R00662, EC 3.6.1.-). Catalysed by nucleoside triphosphate pyrophosphatase: DC20_18395.
- CTP => CMP. CTP + H2O <=> CMP + Diphosphate (R00515, EC 3.6.1.-). Catalysed by nucleoside triphosphate pyrophosphatase: DC20_18395.
- Cytosine => Uracil. Cytosine + H2O <=> Uracil + Ammonia (R00974, EC 3.5.4.1). Catalysed by cytosine/creatinine deaminase: DC20_13080.
- Cytidine => CMP. ATP + Cytidine <=> ADP + CMP (R00513, EC 2.7.1.48). Catalysed by uridine kinase: DC20_12775.
- CMP => Cytidine. CMP + H2O <=> Cytidine + Orthophosphate (R00511, EC 3.1.3.5). Catalysed by 5'-nucleotidase: DC20_03010; 5'/3'-nucleotidase: DC20_03455.
- Cytidine => CMP. UTP + Cytidine <=> UDP + CMP (R00516). Catalysed by uridine kinase: DC20_12775.
- CMP <=> CDP. ATP + CMP <=> ADP + CDP (R00512, EC 2.7.4.25). Catalysed by CMP/dCMP kinase: DC20_04855.
- dCMP => Deoxycytidine. dCMP + H2O <=> Deoxycytidine + Orthophosphate (R01664, EC 3.1.3.5). Catalysed by 5'-nucleotidase: DC20_03010; 5'/3'-nucleotidase: DC20_03455.
- Deoxycytidine => dCMP. ATP + Deoxycytidine <=> ADP + dCMP (R01666, EC 2.7.1.74). Catalysed by deoxyadenosine/deoxycytidine kinase: DC20_02120.
- dCMP <=> dCDP. ATP + dCMP <=> ADP + dCDP (R01665, EC 2.7.4.25). Catalysed by CMP/dCMP kinase: DC20_04855.
- 2'-Deoxy-5-hydroxymethylcytidine-5'-diphosphate => 2'-Deoxy-5-hydroxymethylcytidine-5'-triphosphate. 2'-Deoxy-5-hydroxymethylcytidine-5'-diphosphate + ATP <=> 2'-Deoxy-5-hydroxymethylcytidine-5'-triphosphate + ADP (R00139, EC 2.7.4.6). Catalysed by nucleoside-diphosphate kinase: DC20_11050.
- Deoxycytidine => Deoxyuridine. Deoxycytidine + H2O <=> Deoxyuridine + Ammonia (R02485, EC 3.5.4.5). Catalysed by cytidine deaminase: DC20_03115.
- dCTP => dUTP. dCTP + H2O <=> dUTP + Ammonia (R02325, EC 3.5.4.13). Catalysed by dCTP deaminase: DC20_16530.
- Cytidine => CMP. GTP + Cytidine <=> GDP + CMP (R00517, EC 2.7.1.48). Catalysed by uridine kinase: DC20_12775.
- Cytidine => CMP. dATP + Cytidine <=> dADP + CMP (R01548). Catalysed by uridine kinase: DC20_12775.
- Cytidine => Uridine. Cytidine + H2O <=> Uridine + Ammonia (R01878, EC 3.5.4.5). Catalysed by cytidine deaminase: DC20_03115.
- Cytidine => CMP. dGTP + Cytidine <=> dGDP + CMP (R02091). Catalysed by uridine kinase: DC20_12775.
- Cytidine => CMP. dCTP + Cytidine <=> dCDP + CMP (R02371). Catalysed by uridine kinase: DC20_12775.
- Cytidine => CMP. dUTP + Cytidine <=> dUDP + CMP (R02372). Catalysed by uridine kinase: DC20_12775.
- 5-Methylcytosine => Thymine. 5-Methylcytosine + H2O <=> Thymine + Ammonia (R01411, EC 3.5.4.1). Catalysed by cytosine/creatinine deaminase: DC20_13080.
- 3'-UMP => Uridine. 3'-UMP + H2O <=> Uridine + Orthophosphate (R01877, EC 3.1.3.6). Catalysed by 5'/3'-nucleotidase: DC20_03455.
- 3'-CMP => Cytidine. 3'-CMP + H2O <=> Cytidine + Orthophosphate (R02370, EC 3.1.3.6). Catalysed by 5'/3'-nucleotidase: DC20_03455.

## Modules complete in this genome
- Pyrimidine ribonucleotide biosynthesis, UMP => UDP/UTP,CDP/CTP (M00052)
- Deoxyribonucleotide biosynthesis, ADP/GDP/CDP/UDP => dATP/dGTP/dCTP/dUTP (M00053)
